Organism: Lactuca sativa
Source: MapMan bin assignment (PLAZA 5.0)

Membrane MF0 subcomplex (13):
Lsat_1_v5_gn_0_35060, Lsat_1_v5_gn_1_118900, Lsat_1_v5_gn_1_50021, Lsat_1_v5_gn_3_89840, Lsat_1_v5_gn_5_146000, Lsat_1_v5_gn_5_16121, Lsat_1_v5_gn_5_168880, Lsat_1_v5_gn_5_43041, Lsat_1_v5_gn_6_13201, Lsat_1_v5_gn_6_26321, Lsat_1_v5_gn_7_37880, Lsat_1_v5_gn_7_80061, Lsat_1_v5_gn_8_111781

Peripheral MF1 subcomplex (13):
Lsat_1_v5_gn_0_17620 Lsat_1_v5_gn_0_38060 Lsat_1_v5_gn_1_107400 Lsat_1_v5_gn_1_107421 Lsat_1_v5_gn_4_15480 Lsat_1_v5_gn_4_156041 Lsat_1_v5_gn_4_38461 Lsat_1_v5_gn_4_88780 Lsat_1_v5_gn_5_137500 Lsat_1_v5_gn_5_181820 Lsat_1_v5_gn_7_11940 Lsat_1_v5_gn_8_121700 Lsat_1_v5_gn_8_41680

Assembly (3):
Lsat_1_v5_gn_6_42160, Lsat_1_v5_gn_0_30781, Lsat_1_v5_gn_7_23761

MapMan bin: Cellular respiration > oxidative phosphorylation > ATP synthase complex
Identifier: 2.4.6
Parent bin: Cellular respiration > oxidative phosphorylation
Child terms with annotated genes: Cellular respiration > oxidative phosphorylation > ATP synthase complex > membrane MF0 subcomplex (13); Cellular respiration > oxidative phosphorylation > ATP synthase complex > peripheral MF1 subcomplex (13); Cellular respiration > oxidative phosphorylation > ATP synthase complex > assembly (3)
